# Tryptophan metabolism - Francisella orientalis Toba 04
KEGG pathway fna00380
Organism: Francisella orientalis Toba 04 (Prokaryotes > Bacteria > other Gammaproteobacteria > Francisella)
Projected from a reference pathway through KEGG orthologs, so not all of it need apply to this organism.
Class: Metabolism > Amino acid metabolism

## Reactions
- 3-Hydroxyanthranilate => Cinnavalininate. 2 3-Hydroxyanthranilate + 4 Oxygen <=> Cinnavalininate + 2 Superoxide + 2 Hydrogen peroxide + 2 H+ (R02670, EC 1.11.1.21). Catalysed by catalase-peroxidase: OOM_1206.
- 2-Oxoadipate => Glutaryl-CoA. 2-Oxoadipate + CoA + NAD+ <=> Glutaryl-CoA + CO2 + NADH + H+ (R01933, EC 1.2.1.-). Catalysed by dihydrolipoyl dehydrogenase: OOM_0733; 2-oxoglutarate dehydrogenase E2 component (dihydrolipoamide succinyltransferase): OOM_0572.
